Fatty acid biosynthesis - Plantibacter flavus
KEGG pathway pflu00061
Organism: Plantibacter flavus (Prokaryotes > Bacteria > Actinomycetota > Plantibacter)
Projected from a reference pathway through KEGG orthologs, so not all of it need apply to this organism.
Only part of this genome's gene assignments is listed here.
Class: Metabolism > Lipid metabolism

## Reactions
  Acetoacetyl-[acp] <=> (3R)-3-Hydroxybutanoyl-[acyl-carrier protein]. (3R)-3-Hydroxybutanoyl-[acyl-carrier protein] + NADP+ <=> Acetoacetyl-[acp] + NADPH + H+ (R04533, EC 1.1.1.100). Catalysed by 3-oxoacyl-[acyl-carrier protein] reductase: BWO91_10590.
  3-Oxohexanoyl-[acp] <=> (3R)-3-Hydroxyhexanoyl-[acyl-carrier protein]. (3R)-3-Hydroxyhexanoyl-[acyl-carrier protein] + NADP+ <=> 3-Oxohexanoyl-[acp] + NADPH + H+ (R04953, EC 1.1.1.100). Catalysed by 3-oxoacyl-[acyl-carrier protein] reductase: BWO91_10590.
  3-Oxooctanoyl-[acp] <=> (3R)-3-Hydroxyoctanoyl-[acyl-carrier protein]. (3R)-3-Hydroxyoctanoyl-[acyl-carrier protein] + NADP+ <=> 3-Oxooctanoyl-[acp] + NADPH + H+ (R04536, EC 1.1.1.100). Catalysed by 3-oxoacyl-[acyl-carrier protein] reductase: BWO91_10590.
  3-Oxodecanoyl-[acp] <=> (3R)-3-Hydroxydecanoyl-[acyl-carrier protein]. (3R)-3-Hydroxydecanoyl-[acyl-carrier protein] + NADP+ <=> 3-Oxodecanoyl-[acp] + NADPH (R04534, EC 1.1.1.100). Catalysed by 3-oxoacyl-[acyl-carrier protein] reductase: BWO91_10590.
  3-Oxododecanoyl-[acp] <=> (3R)-3-Hydroxydodecanoyl-[acyl-carrier protein]. (3R)-3-Hydroxydodecanoyl-[acyl-carrier protein] + NADP+ <=> 3-Oxododecanoyl-[acp] + NADPH + H+ (R04964, EC 1.1.1.100). Catalysed by 3-oxoacyl-[acyl-carrier protein] reductase: BWO91_10590.
  3-Oxotetradecanoyl-[acp] <=> (3R)-3-Hydroxytetradecanoyl-[acyl-carrier protein]. (3R)-3-Hydroxytetradecanoyl-[acyl-carrier protein] + NADP+ <=> 3-Oxotetradecanoyl-[acp] + NADPH + H+ (R04566, EC 1.1.1.100). Catalysed by 3-oxoacyl-[acyl-carrier protein] reductase: BWO91_10590.
  3-Oxohexadecanoyl-[acp] <=> (3R)-3-Hydroxypalmitoyl-[acyl-carrier protein]. (3R)-3-Hydroxypalmitoyl-[acyl-carrier protein] + NADP+ <=> 3-Oxohexadecanoyl-[acp] + NADPH + H+ (R04543, EC 1.1.1.100). Catalysed by 3-oxoacyl-[acyl-carrier protein] reductase: BWO91_10590.
  3-Oxoacyl-[acyl-carrier protein] <=> (3R)-3-Hydroxyacyl-[acyl-carrier protein]. (3R)-3-Hydroxyacyl-[acyl-carrier protein] + NADP+ <=> 3-Oxoacyl-[acyl-carrier protein] + NADPH + H+ (R02767, EC 1.1.1.100). Catalysed by 3-oxoacyl-[acyl-carrier protein] reductase: BWO91_10590.
  3-Oxostearoyl-[acp] <=> (3R)-3-Hydroxyoctadecanoyl-[acyl-carrier protein]. 3-Oxostearoyl-[acp] + NADPH + H+ <=> (3R)-3-Hydroxyoctadecanoyl-[acyl-carrier protein] + NADP+ (R07763, EC 1.1.1.100). Catalysed by 3-oxoacyl-[acyl-carrier protein] reductase: BWO91_10590.
